A KEGG organism pathway
Organism: Mycobacterium simiae (Prokaryotes > Bacteria > Actinomycetota > Mycobacterium)
Derived from the reference map by orthology, which does not show that the pathway is active here.

Genes:
- lpqR (MSIM_31300): D-alanyl-D-alanine dipeptidase [K08641; EC 3.4.13.22]
- ddl (MSIM_08120): D-alanine--D-alanine ligase [K01921; EC 6.3.2.4]
- alr (MSIM_14900): alanine racemase [K01775; EC 5.1.1.1]
- murF (MSIM_46280): UDP-N-acetylmuramoyl-tripeptide--D-alanyl-D-alanine ligase [K01929; EC 6.3.2.10]
- mraY (MSIM_46290): phospho-N-acetylmuramoyl-pentapeptide-transferase [K01000; EC 2.7.8.13]
- murG (MSIM_46320): UDP-N-acetylglucosamine--N-acetylmuramyl-(pentapeptide) pyrophosphoryl-undecaprenol N-acetylglucosamine transferase [K02563; EC 2.4.1.227]

Name of this pathway: Vancomycin resistance - Mycobacterium simiae
KEGG pathway msim01502
Class: Human Diseases > Drug resistance: antimicrobial

Vancomycin (VCM) is a glycopeptide antibiotic agent that inhibits the synthesis of peptidolgycan in the production of bacterial cell walls. It is active in most Gram-positive bacteria and acts by binding to the D-Ala-D-Ala C-terminus of pentapeptide, thus blocking the addition of subunits to the peptidoglycan backbone. The resistance to VCM was first described among enterococci in the late 1980s in Europe. Subsequently, vancomycin-resistant enteococci (VRE) have been observed in many countries. The genes encoding resistance are carried on plasmids that can tranfer themselves from cell to cell and on tranponsons that can jump from plamids to the chromosome. Up to now, at least six resistance operon types are characterized, namely VanA, VanB, VanC, VanD, VanE and VanG. The VanA and VanB operons are detected on plasmids or in the chromosome, whereas the rest are found in the chromosome. In addition, Streptomyces, which is non-pathogenic, non-glycopeptide-producing actinomycete, also shows high-level resistance to VCM. In Streptomyces, novel genes (vanK and vanJ) are characterized with no counterparts found in the resistance clusters of pathogenic bacteria. The expression of vancomycin resistance pathway is induced by the VanS-VanR two component system, and D-Ala-D-Lac or D-Ala-D-Ser dipsipeptides are formed in place of D-Ala-D-Ala dipeptide. Thus, VCM cannot bind to pentadepsipeptide[D-Lac] or pentadepsipeptide[D-Ser]. The D-Ala-D-Lac variation shows high levels of resistance to VCM, especially in VanA type, wheras the D-Ala-D-Ser variation shows low levels of resistance. The modified pepidoglycan can interact with cross-linking enzymes (PBPs), thus cell wall is successfully formed.
